Hydrogen sulfide biosynthesis in Rhizobium oryziradicis

Class: Sulfur metabolism. Proteins placed by automatic annotation (unreviewed entries).

Sub-pathway: sulfite from sulfate
Step 1 of 3: sulfate adenylyltransferase (EC 2.7.7.4). Genes: cysD (BJF95_10450, A0A1Q8ZU46)
  sulfate + ATP + H(+) = adenosine 5'-phosphosulfate + diphosphate [RHEA:18133]
Step 2 of 3: adenylyl-sulfate kinase (EC 2.7.1.25). Genes: cysC (BJF95_06530, A0A1Q8ZQI6)
  adenosine 5'-phosphosulfate + ATP = 3'-phosphoadenylyl sulfate + ADP + H(+) [RHEA:24152]
